# Photosynthesis > photophosphorylation > chlororespiration > NADH dehydrogenase-like (NDH) complex > lumen subcomplex L > component PnsL4

Organism: Oryza sativa ssp. japonica
Source: MapMan bin assignment (PLAZA 5.0)

Genes assigned to this bin (1):
- LOC4330746 (photosynthetic NDH subunit of lumenal location 4, chloroplastic)

Identifier: 1.1.8.1.4.4
Parent bin: Photosynthesis > photophosphorylation > chlororespiration > NADH dehydrogenase-like (NDH) complex > lumen subcomplex L
